Pyridoxal phosphate biosynthesis in Paenibacillus polymyxa SC2

Genome GCF_000164985.3 (Bacilli); 4 of 8 orthologous groups present.

- PdxB, 4-phosphoerythronate dehydrogenase (COG1052; EC 1.1.1.290): PPSC2_RS53480 (WP_013373760.1, 339 aa)
  4-phospho-D-erythronate + NAD(+) = (R)-3-hydroxy-2-oxo-4-phosphooxybutanoate + NADH + H(+)
- dxs, Deoxyxylulose-5-phosphate synthase (COG1154; EC 2.2.1.7): PPSC2_RS43780 (WP_013371771.1, 632 aa)
  D-glyceraldehyde 3-phosphate + pyruvate + H(+) = 1-deoxy-D-xylulose 5-phosphate + CO2
- SNZ1, Pyridoxal 5'-phosphate synthase subunit PdxS (COG0214; EC 4.3.3.6): PPSC2_RS29175 (WP_013368723.1, 293 aa)
  aldehydo-D-ribose 5-phosphate + D-glyceraldehyde 3-phosphate + L-glutamine = pyridoxal 5'-phosphate + L-glutamate + phosphate + 3 H2O + H(+)
- SNZ2, Pyridoxal 5'-phosphate synthase subunit PdxT (glutamine amidotransferase) (COG0311; EC 4.3.3.6): PPSC2_RS29180 (WP_013368724.1, 188 aa)
  aldehydo-D-ribose 5-phosphate + D-glyceraldehyde 3-phosphate + L-glutamine = pyridoxal 5'-phosphate + L-glutamate + phosphate + 3 H2O + H(+)
Not found in this genome: pdxA (COG1995), pdxJ (COG0854), pdxK (COG2240), pdxH (COG0259)
